EMBL GEMs Sphingobium herbicidovorans MH: Putative Transporters
Organism: Sphingobium herbicidovorans MH
4 reactions and 1 gene.
The model file names no subsystems; reactions are grouped by the subsystem or pathway that their identifiers have in BiGG, VMH, KEGG or MetaCyc, so a group may be only a fragment of its pathway.

1. D-glucarate transport via proton symport, reversible
   D-Glucarate [extracellular space] + H+ [extracellular space] <=> D-Glucarate [cytosol] + H+ [cytosol]
   Genes: WP_037466751.1

2. 4-aminobutyrate/glutamate antiport
   4-Aminobutanoate [cytosol] + L-Glutamate [extracellular space] <=> L-Glutamate [cytosol] + 4-Aminobutanoate [extracellular space]

3. 3-hydroxycinnamic acid transport via proton symport, reversible
   3-hydroxycinnamic acid [extracellular space] + H+ [extracellular space] <=> 3-hydroxycinnamic acid [cytosol] + H+ [cytosol]

4. 3-(3-hydroxyphenyl)propionate transport via proton symport, reversible
   3-(3-hydroxy-phenyl)propionate [extracellular space] + H+ [extracellular space] <=> 3-(3-hydroxy-phenyl)propionate [cytosol] + H+ [cytosol]